Organism: Candidatus Desulforudis audaxviator MP104C. Proteins placed by automatic annotation (unreviewed entries).

Sub-pathway: FMN from riboflavin (ATP route)
Step 1 of 1: riboflavin kinase (EC 2.7.1.26); FAD synthase (EC 2.7.7.2). Genes: Daud_0930 (B1I389)
  riboflavin + ATP = FMN + ADP + H(+) [RHEA:14357]
  FMN + ATP + H(+) = FAD + diphosphate [RHEA:17237]

Pathway: FMN biosynthesis (cofactor biosynthesis) in Candidatus Desulforudis audaxviator MP104C.
